Pathway: Inositol phosphate metabolism - Petroclostridium sp. X23
KEGG pathway petr00562
Organism: Petroclostridium sp. X23 (Prokaryotes > Bacteria > Clostridia > Petroclostridium)
The steps and any description are KEGG's general ones. This genome's genes are matched to them by orthology.
Class: Metabolism > Carbohydrate metabolism

Genes:
* QKW49_14480: zinc dependent phospholipase
